LPS lipid A biosynthesis in Aurantimicrobium photophilum

Class: Bacterial outer membrane biogenesis. Proteins placed by automatic annotation (unreviewed entries).

Member: glucosamine-1-phosphate N-acetyltransferase (EC 2.3.1.157); UDP-N-acetylglucosamine diphosphorylase (EC 2.7.7.23). Genes: glmU (AURMO_01351, A0A2Z3S7K5)
  alpha-D-glucosamine 1-phosphate + acetyl-CoA = N-acetyl-alpha-D-glucosamine 1-phosphate + CoA + H(+) [RHEA:13725]
  N-acetyl-alpha-D-glucosamine 1-phosphate + UTP + H(+) = UDP-N-acetyl-alpha-D-glucosamine + diphosphate [RHEA:13509]
